Organism: Halobiforma nitratireducens JCM 10879. Proteins placed by automatic annotation (unreviewed entries).

Sub-pathway: 1,4-dihydroxy-2-naphthoate from chorismate
Step 4 of 7: o-succinylbenzoate synthase (EC 4.2.1.113). Genes: menC (C446_09338, M0LZ40)
  (1R,6R)-6-hydroxy-2-succinyl-cyclohexa-2,4-diene-1-carboxylate = 2-succinylbenzoate + H2O [RHEA:10196]
Step 6 of 7: 1,4-dihydroxy-2-naphthoyl-CoA synthase (EC 4.1.3.36). Genes: menB (C446_16752, M0LAP4)
  2-succinylbenzoyl-CoA + H(+) = 1,4-dihydroxy-2-naphthoyl-CoA + H2O [RHEA:26562]

Pathway: 1,4-dihydroxy-2-naphthoate biosynthesis (quinol/quinone metabolism) in Halobiforma nitratireducens JCM 10879.
